IMP biosynthesis via de novo pathway in Streptomyces venezuelae ATCC 10712

Class: Purine metabolism. Proteins placed by automatic annotation (unreviewed entries).

Sub-pathway: IMP from 5-formamido-1-(5-phospho-D-ribosyl)imidazole-4-carboxamide
Step 1 of 1: IMP cyclohydrolase (EC 3.5.4.10); phosphoribosylaminoimidazolecarboxamide formyltransferase (EC 2.1.2.3). Genes: purH (SVEN_4491, F2RK43)
  IMP + H2O = 5-formamido-1-(5-phospho-D-ribosyl)imidazole-4-carboxamide [RHEA:18445]
  (6R)-10-formyltetrahydrofolate + 5-amino-1-(5-phospho-beta-D-ribosyl)imidazole-4-carboxamide = 5-formamido-1-(5-phospho-D-ribosyl)imidazole-4-carboxamide + (6S)-5,6,7,8-tetrahydrofolate [RHEA:22192]

Sub-pathway: N(1)-(5-phospho-D-ribosyl)glycinamide from 5-phospho-alpha-D-ribose 1-diphosphate
Step 1 of 2: amidophosphoribosyltransferase (EC 2.4.2.14). Genes: purF (SVEN_3841, F2REK4)
  5-phospho-beta-D-ribosylamine + L-glutamate + diphosphate = 5-phospho-alpha-D-ribose 1-diphosphate + L-glutamine + H2O [RHEA:14905]
Step 2 of 2: phosphoribosylamine--glycine ligase (EC 6.3.4.13). Genes: purD (SVEN_3824, F2REI7)
  5-phospho-beta-D-ribosylamine + glycine + ATP = N(1)-(5-phospho-beta-D-ribosyl)glycinamide + ADP + phosphate + H(+) [RHEA:17453]

Sub-pathway: N(2)-formyl-N(1)-(5-phospho-D-ribosyl)glycinamide from N(1)-(5-phospho-D-ribosyl)glycinamide (10-formyl THF route)
Step 1 of 1: phosphoribosylglycinamide formyltransferase 1 (EC 2.1.2.2). Genes: purN (SVEN_4490, F2RK42)
  N(1)-(5-phospho-beta-D-ribosyl)glycinamide + (6R)-10-formyltetrahydrofolate = N(2)-formyl-N(1)-(5-phospho-beta-D-ribosyl)glycinamide + (6S)-5,6,7,8-tetrahydrofolate + H(+) [RHEA:15053]

Sub-pathway: 5-amino-1-(5-phospho-D-ribosyl)imidazole from N(2)-formyl-N(1)-(5-phospho-D-ribosyl)glycinamide
Step 1 of 2: phosphoribosylformylglycinamidine synthase (EC 6.3.5.3). Genes: purS (SVEN_3833, F2REJ6), purL (SVEN_3835, F2REJ8)
  N(2)-formyl-N(1)-(5-phospho-beta-D-ribosyl)glycinamide + L-glutamine + ATP + H2O = 2-formamido-N(1)-(5-O-phospho-beta-D-ribosyl)acetamidine + L-glutamate + ADP + phosphate + H(+) [RHEA:17129]
Step 1 of 2: phosphoribosylformylglycinamidine synthase (EC 6.3.5.3); glutaminase (EC 3.5.1.2). Genes: purQ (SVEN_3834, F2REJ7)
  N(2)-formyl-N(1)-(5-phospho-beta-D-ribosyl)glycinamide + L-glutamine + ATP + H2O = 2-formamido-N(1)-(5-O-phospho-beta-D-ribosyl)acetamidine + L-glutamate + ADP + phosphate + H(+) [RHEA:17129]
  L-glutamine + H2O = L-glutamate + NH4(+) [RHEA:15889]
Step 2 of 2: phosphoribosylformylglycinamidine cyclo-ligase (EC 6.3.3.1). Genes: purM (SVEN_3842, F2REK5)
  2-formamido-N(1)-(5-O-phospho-beta-D-ribosyl)acetamidine + ATP = 5-amino-1-(5-phospho-beta-D-ribosyl)imidazole + ADP + phosphate + H(+) [RHEA:23032]

Sub-pathway: 5-amino-1-(5-phospho-D-ribosyl)imidazole-4-carboxylate from 5-amino-1-(5-phospho-D-ribosyl)imidazole (N5-CAIR route)
Step 1 of 2: 5-(carboxyamino)imidazole ribonucleotide synthase (EC 6.3.4.18). Genes: purK (SVEN_2797, F2R632)
  5-amino-1-(5-phospho-beta-D-ribosyl)imidazole + hydrogencarbonate + ATP = 5-carboxyamino-1-(5-phospho-D-ribosyl)imidazole + ADP + phosphate + 2 H(+) [RHEA:19317]
Step 2 of 2: 5-(carboxyamino)imidazole ribonucleotide mutase (EC 5.4.99.18). Genes: purE (SVEN_2796, F2R631)
  5-carboxyamino-1-(5-phospho-D-ribosyl)imidazole + H(+) = 5-amino-1-(5-phospho-D-ribosyl)imidazole-4-carboxylate [RHEA:13193]

Sub-pathway: 5-amino-1-(5-phospho-D-ribosyl)imidazole-4-carboxamide from 5-amino-1-(5-phospho-D-ribosyl)imidazole-4-carboxylate
Step 1 of 2: phosphoribosylaminoimidazolesuccinocarboxamide synthase (EC 6.3.2.6). Genes: purC (SVEN_3827, F2REJ0)
  5-amino-1-(5-phospho-D-ribosyl)imidazole-4-carboxylate + L-aspartate + ATP = (2S)-2-[5-amino-1-(5-phospho-beta-D-ribosyl)imidazole-4-carboxamido]succinate + ADP + phosphate + 2 H(+) [RHEA:22628]
Step 2 of 2: adenylosuccinate lyase (EC 4.3.2.2). Genes: SVEN_0853 (F2RA40)
  (2S)-2-[5-amino-1-(5-phospho-beta-D-ribosyl)imidazole-4-carboxamido]succinate = 5-amino-1-(5-phospho-beta-D-ribosyl)imidazole-4-carboxamide + fumarate [RHEA:23920]
  N(6)-(1,2-dicarboxyethyl)-AMP = fumarate + AMP [RHEA:16853]

Sub-pathway: formate from 10-formyl-5,6,7,8-tetrahydrofolate
Step 1 of 1: formyltetrahydrofolate deformylase (EC 3.5.1.10). Genes: purU (SVEN_4227, F2RIF7)
  (6R)-10-formyltetrahydrofolate + H2O = (6S)-5,6,7,8-tetrahydrofolate + formate + H(+) [RHEA:19833]
